# Galphas
Organism: Drosophila melanogaster
Protein name: G protein alpha s subunit

Receptors in cell-cell communication lists:
1. Ac13E: listed by FlyPhoneDB2; other; moderate rank; prediction
2. Ac76E (Adenylate cyclase type 2): listed by FlyPhoneDB2; other; moderate rank; prediction
3. Ac78C (Adenylyl cyclase 78C): listed by FlyPhoneDB2; other; moderate rank; prediction
4. Adcy1 (Adenylate cyclase 1): listed by FlyPhoneDB2; other; moderate rank; prediction
5. AdoR: listed by FlyPhoneDB2; other; moderate rank; prediction
6. CCAP-R (Cardioacceleratory peptide receptor): listed by FlyPhoneDB2; other; moderate rank; prediction
7. CG7497: listed by FlyPhoneDB2; other; moderate rank; prediction
8. CrzR: listed by FlyPhoneDB2; other; moderate rank; prediction
9. Dh44-R1: listed by FlyPhoneDB2; other; moderate rank; prediction
10. Dh44-R2: listed by FlyPhoneDB2; other; moderate rank; prediction
11. Dop1R1 (Dopamine receptor 1): listed by FlyPhoneDB2; other; moderate rank; prediction
12. Lgr1: listed by FlyPhoneDB2; other; moderate rank; prediction
13. Octbeta1R (Octopamine receptor beta-1R): listed by FlyPhoneDB2; other; moderate rank; prediction
14. Octbeta2R (Octopamine receptor beta-2R): listed by FlyPhoneDB2; other; moderate rank; prediction
15. Octbeta3R (Octopamine receptor beta-3R): listed by FlyPhoneDB2; other; moderate rank; prediction
16. Pdfr (PDF receptor): listed by FlyPhoneDB2; other; moderate rank; prediction
17. Rh2 (Opsin Rh2): listed by FlyPhoneDB2; other; moderate rank; prediction
18. Rh4 (Opsin Rh4): listed by FlyPhoneDB2; other; moderate rank; prediction
19. ninaE (Opsin Rh1): listed by FlyPhoneDB2; other; moderate rank; prediction